Glycerol degradation via glycerol kinase pathway in Serendipita indica DSM 11827

Class: Polyol metabolism. Proteins placed by automatic annotation (unreviewed entries).

Other members. Genes: PIIN_04593 (G4TH64)
